A KEGG organism pathway
Organism: Silvanigrella aquatica (Prokaryotes > Bacteria > Bdellovibrionota > Silvanigrella)
Genes are placed on KEGG's reference pathway by orthology. The organism may not use every step.

Reaction sequence 1
Step 1: L-Aspartate => Iminoaspartate. L-Aspartate + Oxygen <=> Iminoaspartate + Hydrogen peroxide (R00481, EC 1.4.3.16). Catalysed by L-aspartate oxidase: AXG55_04835.
Step 2: Iminoaspartate => Quinolinate. Quinolinate + 2 H2O + Orthophosphate <=> Iminoaspartate + Glycerone phosphate (R04292, EC 2.5.1.72). Catalysed by quinolinate synthase: AXG55_12530.
Step 3: Quinolinate => Nicotinate D-ribonucleotide. Nicotinate D-ribonucleotide + Diphosphate + CO2 <=> Quinolinate + 5-Phospho-alpha-D-ribose 1-diphosphate (R03348, EC 2.4.2.19). Catalysed by nicotinate-nucleotide pyrophosphorylase (carboxylating): AXG55_13405.
Step 4: Nicotinate D-ribonucleotide <=> Deamino-NAD+. ATP + Nicotinate D-ribonucleotide <=> Diphosphate + Deamino-NAD+ (R03005, EC 2.7.7.1). Catalysed by bifunctional NMN adenylyltransferase/nudix hydrolase: AXG55_09505.
Step 5: Deamino-NAD+ => NAD+. ATP + Deamino-NAD+ + L-Glutamine + H2O <=> AMP + Diphosphate + NAD+ + L-Glutamate (R00257, EC 6.3.5.1). Catalysed by NAD+ synthase (glutamine-hydrolysing): AXG55_04210.

Further reactions
- Nicotinate D-ribonucleotide <=> Nicotinate. Nicotinate D-ribonucleotide + Diphosphate + ADP + Orthophosphate <=> Nicotinate + 5-Phospho-alpha-D-ribose 1-diphosphate + ATP + H2O + H+ (R01724, EC 6.3.4.21). Catalysed by nicotinate phosphoribosyltransferase: AXG55_12835.
- Nicotinate D-ribonucleotide => Nicotinate D-ribonucleoside. Nicotinate D-ribonucleotide + H2O <=> Nicotinate D-ribonucleoside + Orthophosphate (R03346, EC 3.1.3.5). Catalysed by 5'/3'-nucleotidase: AXG55_05255.
- Nicotinate D-ribonucleoside <=> Nicotinate. Nicotinate D-ribonucleoside + Orthophosphate <=> Nicotinate + alpha-D-Ribose 1-phosphate + H+ (R02295, EC 2.4.2.1). Catalysed by purine-nucleoside phosphorylase: AXG55_09560.
- Nicotinamide D-ribonucleotide <=> NAD+. ATP + Nicotinamide D-ribonucleotide <=> Diphosphate + NAD+ (R00137, EC 2.7.7.1). Catalysed by bifunctional NMN adenylyltransferase/nudix hydrolase: AXG55_09505.
- Nicotinamide D-ribonucleotide => Nicotinamide-beta-riboside. Nicotinamide D-ribonucleotide + H2O <=> Nicotinamide-beta-riboside + Orthophosphate (R02323, EC 3.1.3.5). Catalysed by 5'/3'-nucleotidase: AXG55_05255.
- Nicotinamide-beta-riboside <=> Nicotinamide. Nicotinamide-beta-riboside + Orthophosphate <=> Nicotinamide + alpha-D-Ribose 1-phosphate (R02294, EC 2.4.2.1). Catalysed by purine-nucleoside phosphorylase: AXG55_09560.

The pathway described above: Nicotinate and nicotinamide metabolism - Silvanigrella aquatica
KEGG pathway saqi00760
Class: Metabolism > Metabolism of cofactors and vitamins
